EMBL GEMs Chlamydophila pneumoniae CWL029: Methionine Metabolism
Organism: Chlamydophila pneumoniae CWL029
6 reactions and 1 gene.
The model file names no subsystems; reactions are grouped by the subsystem or pathway that their identifiers have in BiGG, VMH, KEGG or MetaCyc, so a group may be only a fragment of its pathway.

- S-Adenosyl-L-homocysteine + H2O => Adenine + S-Ribosyl-L-homocysteine in the cytosol. S-adenosylhomocysteine nucleosidase (EC 3.2.2.9), encoded by NP_224441.1.
- S-Ribosyl-L-homocysteine => 4,5-dihydroxy-2,3-pentanedione + L-Homocysteine in the cytosol. S-ribosylhomocysteine cleavage enzyme (EC 4.4.1.21), no gene assigned.
- 4,5-dihydroxy-2,3-pentanedione => H2O + 4-hydroxy-5-methyl-3(2H)-furanone in the cytosol. 4,5-dihydroxy-2,3-pentanedione cyclization (spontaneous), spontaneous (no gene).
- S-Adenosyl-L-methionine + L-Homocysteine => S-Adenosyl-L-homocysteine + H+ + L-Methionine in the cytosol. Homocysteine S-methyltransferase (EC 2.1.1.10), no gene assigned.
- ATP + H2O + L-Methionine => S-Adenosyl-L-methionine + Phosphate + Diphosphate in the cytosol. Methionine adenosyltransferase (EC 2.5.1.6), no gene assigned.
- 5-Methyltetrahydrofolate + L-Homocysteine => L-Methionine + 5,6,7,8-Tetrahydrofolate in the cytosol. METS (EC 2.1.1.13), no gene assigned.